# Biosynthesis of various siderophores - Vibrio aquimaris
KEGG pathway vaq00975
Organism: Vibrio aquimaris (Prokaryotes > Bacteria > other Gammaproteobacteria > Vibrio)
The steps and any description are KEGG's general ones. This genome's genes are matched to them by orthology.
Only part of this genome's gene assignments is listed here.
Class: Metabolism > Biosynthesis of other secondary metabolites

[Reactions]
  O-Phospho-L-serine => N-[(2S)-2-Amino-2-carboxyethyl]-L-glutamate. O-Phospho-L-serine + L-Glutamate <=> N-[(2S)-2-Amino-2-carboxyethyl]-L-glutamate + Orthophosphate (R11705, EC 2.5.1.140). Catalysed by N-(2-amino-2-carboxyethyl)-L-glutamate synthase: cysK1 (FIV01_01920).
  Links L-Aspartate 4-semialdehyde and L-2,4-Diaminobutanoate. L-Glutamate + L-Aspartate 4-semialdehyde <=> 2-Oxoglutarate + L-2,4-Diaminobutanoate (R06977, EC 2.6.1.76). Catalysed by diaminobutyrate-2-oxoglutarate transaminase: dat (FIV01_08115), ectB (FIV01_16670).

[Other genes on the map]
  btrK (FIV01_05165): L-glutamyl-[BtrI acyl-carrier protein] decarboxylase [K28705; EC 4.1.1.-]

[Modules complete in this genome]
  Vibrioferrin biosynthesis, serine + citrate => vibrioferrin (M01059)
